A KEGG organism pathway
Organism: Edwardsiella ictaluri (Prokaryotes > Bacteria > Enterobacteria > Edwardsiella)
Derived from the reference map by orthology, which does not show that the pathway is active here.

## Reaction sequence 1 (genes listed for only part of it)
1. L-Aspartate => 4-Phospho-L-aspartate. ATP + L-Aspartate <=> ADP + 4-Phospho-L-aspartate (R00480, EC 2.7.2.4). Catalysed by aspartate kinase: NT01EI_0208; bifunctional aspartokinase / homoserine dehydrogenase 1: NT01EI_0659; bifunctional aspartokinase / homoserine dehydrogenase 2: NT01EI_3806.
2. 4-Phospho-L-aspartate => L-Aspartate 4-semialdehyde. L-Aspartate 4-semialdehyde + Orthophosphate + NADP+ <=> 4-Phospho-L-aspartate + NADPH + H+ (R02291, EC 1.2.1.11). Catalysed by aspartate-semialdehyde dehydrogenase: NT01EI_3720.
3. L-Aspartate 4-semialdehyde <=> L-Homoserine. L-Homoserine + NAD+ <=> L-Aspartate 4-semialdehyde + NADH + H+ (R01773, EC 1.1.1.3). Catalysed by bifunctional aspartokinase / homoserine dehydrogenase 1: NT01EI_0659; bifunctional aspartokinase / homoserine dehydrogenase 2: NT01EI_3806. Alternatively: L-Homoserine + NADP+ <=> L-Aspartate 4-semialdehyde + NADPH + H+ (R01775, EC 1.1.1.3). Catalysed by bifunctional aspartokinase / homoserine dehydrogenase 1: NT01EI_0659; bifunctional aspartokinase / homoserine dehydrogenase 2: NT01EI_3806.
4. L-Homoserine <=> O-Succinyl-L-homoserine. Succinyl-CoA + L-Homoserine <=> CoA + O-Succinyl-L-homoserine (R01777, EC 2.3.1.46). Catalysed by homoserine O-succinyltransferase/O-acetyltransferase: NT01EI_3543.
5. O-Succinyl-L-homoserine => L-Cystathionine. O-Succinyl-L-homoserine + L-Cysteine <=> L-Cystathionine + Succinate (R03260, EC 2.5.1.48). Catalysed by cystathionine gamma-synthase: NT01EI_3805.
6. From the product of step 3: L-Homoserine => O-Phospho-L-homoserine. ATP + L-Homoserine <=> ADP + O-Phospho-L-homoserine (R01771, EC 2.7.1.39). Catalysed by homoserine kinase: NT01EI_0660.
7. O-Phospho-L-homoserine => L-Cystathionine. Reaction R13363. No gene is listed for this step.
8. L-Cystathionine => L-Homocysteine. L-Cystathionine + H2O <=> L-Homocysteine + Ammonia + Pyruvate (R01286, EC 4.4.1.13). Catalysed by cysteine-S-conjugate beta-lyase: NT01EI_2145; cysteine-S-conjugate beta-lyase: NT01EI_1053, NT01EI_1586.
9. L-Homocysteine => L-Methionine. 5-Methyltetrahydrofolate + L-Homocysteine <=> Tetrahydrofolate + L-Methionine (R00946, EC 2.1.1.13). Catalysed by 5-methyltetrahydrofolate--homocysteine methyltransferase: NT01EI_0206. Alternatively: 5-Methyltetrahydropteroyltri-L-glutamate + L-Homocysteine <=> Tetrahydropteroyltri-L-glutamate + L-Methionine (R04405, EC 2.1.1.14). Catalysed by 5-methyltetrahydropteroyltriglutamate--homocysteine methyltransferase: NT01EI_0132.

## Reaction sequence 2
1. L-Serine <=> O-Acetyl-L-serine. L-Serine + Acetyl-CoA <=> O-Acetyl-L-serine + CoA (R00586, EC 2.3.1.30). Catalysed by serine O-acetyltransferase: NT01EI_3814.
2. O-Acetyl-L-serine + Hydrogen sulfide => L-Cysteine. O-Acetyl-L-serine + Hydrogen sulfide <=> L-Cysteine + Acetate (R00897, EC 2.5.1.47). Catalysed by cysteine synthase: NT01EI_1246, NT01EI_1899.

## Reaction sequence 3 (genes listed for only part of it)
1. L-Methionine => S-Adenosyl-L-methionine. Orthophosphate + Diphosphate + S-Adenosyl-L-methionine <=> ATP + L-Methionine + H2O (R00177, EC 2.5.1.6). Catalysed by S-adenosylmethionine synthetase: NT01EI_3376.
2. S-Adenosyl-L-methionine => S-Adenosyl-L-homocysteine. Reaction R10404. No gene is listed for this step.
3. S-Adenosyl-L-homocysteine => S-Ribosyl-L-homocysteine. S-Adenosyl-L-homocysteine + H2O <=> S-Ribosyl-L-homocysteine + Adenine (R00194, EC 3.2.2.9). Catalysed by adenosylhomocysteine nucleosidase: NT01EI_3101.
4. S-Ribosyl-L-homocysteine => L-Homocysteine. S-Ribosyl-L-homocysteine <=> (S)-4,5-Dihydroxypentane-2,3-dione + L-Homocysteine (R01291, EC 4.4.1.21). Catalysed by S-ribosylhomocysteine lyase: NT01EI_3227.
5. L-Homocysteine => L-Cystathionine. Reaction R10305. No gene is listed for this step.
6. L-Cystathionine <=> L-Cysteine. Reaction R01001. No gene is listed for this step.

## Further reactions
* 5'-Methylthioadenosine => 5-Methylthio-D-ribose. 5'-Methylthioadenosine + H2O <=> Adenine + 5-Methylthio-D-ribose (R01401, EC 3.2.2.9). Catalysed by adenosylhomocysteine nucleosidase: NT01EI_3101.
* 5'-Methylthioadenosine => S-Methyl-5-thio-D-ribose 1-phosphate. 5'-Methylthioadenosine + Orthophosphate <=> Adenine + S-Methyl-5-thio-D-ribose 1-phosphate (R01402, EC 2.4.2.28). Catalysed by purine-nucleoside/S-methyl-5'-thioadenosine phosphorylase / adenosine deaminase: NT01EI_3206.
* 4-Methylthio-2-oxobutanoic acid => L-Methionine. 4-Methylthio-2-oxobutanoic acid + L-Glutamate <=> L-Methionine + 2-Oxoglutarate (R07396, EC 2.6.1.57). Catalysed by aromatic-amino-acid transaminase: NT01EI_3540.
* S-Adenosyl-L-methionine => S-Adenosyl-L-homocysteine. S-Adenosyl-L-methionine + DNA cytosine <=> S-Adenosyl-L-homocysteine + 5-Methylcytosine in DNA (R04858, EC 2.1.1.37). Catalysed by DNA (cytosine-5)-methyltransferase 1: NT01EI_1483.
* S-Adenosyl-L-methionine => N-Acyl-L-homoserine lactone + 5'-Methylthioadenosine. Acyl-[acyl-carrier protein] + S-Adenosyl-L-methionine <=> Acyl-carrier protein + 5'-Methylthioadenosine + N-Acyl-L-homoserine lactone (R08940, EC 2.3.1.184). Catalysed by acyl homoserine lactone synthase: NT01EI_2879.
* L-Homoserine => O-Acetyl-L-homoserine. Acetyl-CoA + L-Homoserine <=> CoA + O-Acetyl-L-homoserine (R01776, EC 2.3.1.31). Catalysed by homoserine O-succinyltransferase/O-acetyltransferase: NT01EI_3543.
* O-Acetyl-L-homoserine => L-Homocysteine. O-Acetyl-L-homoserine + Thiosulfate + Thioredoxin + H+ <=> L-Homocysteine + Sulfite + Thioredoxin disulfide + Acetate (R02026). Catalysed by cystathionine gamma-synthase: NT01EI_3805.
* O-Acetyl-L-homoserine => L-Cystathionine. O-Acetyl-L-homoserine + L-Cysteine <=> L-Cystathionine + Acetate (R03217, EC 2.5.1.48). Catalysed by cystathionine gamma-synthase: NT01EI_3805.
* O-Succinyl-L-homoserine => 2-Oxobutanoate. O-Succinyl-L-homoserine + H2O <=> 2-Oxobutanoate + Succinate + Ammonia (R00999, EC 2.5.1.48). Catalysed by cystathionine gamma-synthase: NT01EI_3805.
* 2-Oxobutanoate <=> (S)-2-Aminobutanoate. (S)-2-Aminobutanoate + 2-Oxoglutarate <=> 2-Oxobutanoate + L-Glutamate (R10991, EC 2.6.1.42). Catalysed by branched-chain amino acid aminotransferase: NT01EI_0079.
* (S)-2-Aminobutanoate => gamma-L-Glutamyl-L-2-aminobutyrate. ATP + L-Glutamate + (S)-2-Aminobutanoate <=> ADP + Orthophosphate + gamma-L-Glutamyl-L-2-aminobutyrate (R10993, EC 6.3.2.2). Catalysed by glutamate---cysteine ligase: NT01EI_3229.
* gamma-L-Glutamyl-L-2-aminobutyrate => Ophthalmate. ATP + gamma-L-Glutamyl-L-2-aminobutyrate + Glycine <=> ADP + Orthophosphate + Ophthalmate (R10994, EC 6.3.2.3). Catalysed by glutathione synthase: NT01EI_0286.
* O-Succinyl-L-homoserine => L-Homocysteine. O-Succinyl-L-homoserine + Hydrogen sulfide <=> L-Homocysteine + Succinate (R01288, EC 2.5.1.48). Catalysed by cystathionine gamma-synthase: NT01EI_3805.
* L-Cysteine <=> Pyruvate. L-Cysteine + H2O <=> Hydrogen sulfide + Pyruvate + Ammonia (R00782, EC 4.4.1.13). Catalysed by cysteine-S-conjugate beta-lyase: NT01EI_2145; cysteine-S-conjugate beta-lyase: NT01EI_1053, NT01EI_1586.
* 3-Sulfino-L-alanine => 3-Sulfinylpyruvate. 3-Sulfino-L-alanine + 2-Oxoglutarate <=> 3-Sulfinylpyruvate + L-Glutamate (R02619, EC 2.6.1.1). Catalysed by aspartate aminotransferase: NT01EI_1357.
* Mercaptopyruvate => Pyruvate. Mercaptopyruvate + Thioredoxin <=> Hydrogen sulfide + Pyruvate + Thioredoxin disulfide (R03105, EC 2.8.1.2). Catalysed by thiosulfate/3-mercaptopyruvate sulfurtransferase: NT01EI_1838.
* L-Cysteine <=> Mercaptopyruvate. L-Cysteine + 2-Oxoglutarate <=> Mercaptopyruvate + Glutamate (R00896, EC 2.6.1.1). Catalysed by aspartate aminotransferase: NT01EI_1357.
* L-Cysteate <=> 3-Sulfopyruvate. L-Cysteate + 2-Oxoglutarate <=> 3-Sulfopyruvate + L-Glutamate (R02433, EC 2.6.1.1). Catalysed by aspartate aminotransferase: NT01EI_1357.
* L-Cysteine <=> D-Cysteine (R00903, EC 5.1.1.10). Catalysed by amino-acid racemase: NT01EI_1274.
* L-Cystine => Thiocysteine. L-Cystine + H2O <=> Pyruvate + Ammonia + Thiocysteine (R02408, EC 4.4.1.13). Catalysed by cysteine-S-conjugate beta-lyase: NT01EI_2145; cysteine-S-conjugate beta-lyase: NT01EI_1053, NT01EI_1586.
* L-Serine => Dehydroalanine. L-Serine <=> Dehydroalanine + H2O (R00590, EC 4.3.1.17). Catalysed by L-serine dehydratase: NT01EI_1857, NT01EI_2542.
* O-Phospho-L-serine <=> 3-Phosphonooxypyruvate. O-Phospho-L-serine + 2-Oxoglutarate <=> 3-Phosphonooxypyruvate + L-Glutamate (R04173, EC 2.6.1.52). Catalysed by phosphoserine aminotransferase: NT01EI_2459.
* 3-Phosphonooxypyruvate <=> 3-Phospho-D-glycerate. 3-Phospho-D-glycerate + NAD+ <=> 3-Phosphonooxypyruvate + NADH + H+ (R01513, EC 1.1.1.95). Catalysed by D-3-phosphoglycerate dehydrogenase / 2-oxoglutarate reductase: NT01EI_3360.
* O-Phospho-L-serine => L-Cysteine. O-Phospho-L-serine + Hydrogen sulfide <=> L-Cysteine + Orthophosphate (R07274, EC 2.5.1.47). Catalysed by cysteine synthase: NT01EI_1246, NT01EI_1899.
* L-Methionine S-oxide => L-Methionine. L-Methionine + Thioredoxin disulfide + H2O <=> L-Methionine S-oxide + Thioredoxin (R02025, EC 1.8.4.14). Catalysed by L-methionine (R)-S-oxide reductase: NT01EI_1795.
* (2R)-3-Sulfolactate <=> 3-Sulfopyruvate. (2R)-3-Sulfolactate + NAD+ <=> 3-Sulfopyruvate + NADH + H+ (R07136, EC 1.1.1.37). Catalysed by malate dehydrogenase: NT01EI_0446.

## Compounds on the reference map, across all species
S-Adenosyl-L-methionine; S-Adenosyl-L-homocysteine; Pyruvate; L-Alanine; L-Aspartate; Glutathione; Sulfate; L-Serine; L-Methionine; Sulfite; L-Cysteine; 2-Oxobutanoate; L-Homocysteine; 5'-Methylthioadenosine; 3-Phospho-D-glycerate; L-Homoserine; Hydrogen sulfide; Methanethiol; L-Aspartate 4-semialdehyde; L-Cystine; L-Cysteate; 3-Sulfino-L-alanine; D-Cysteine; Mercaptopyruvate; O-Acetyl-L-serine; O-Phospho-L-serine; O-Acetyl-L-homoserine; O-Succinyl-L-homoserine; S-Adenosylmethioninamine; 4-Methylthio-2-oxobutanoic acid; 1-Aminocyclopropane-1-carboxylate; L-Homocystine; Thiocysteine; Dehydroalanine; L-Cystathionine; (S)-2-Aminobutanoate; L-Methionine S-oxide; 4-Phospho-L-aspartate; 5-Methylthio-D-ribose; N-Formylmethionine; 3-Phosphonooxypyruvate; S-Inosyl-L-homocysteine; S-Ribosyl-L-homocysteine; S-Methyl-5-thio-D-ribose 1-phosphate; S-Methyl-5-thio-D-ribulose 1-phosphate; Nicotianamine; Aminoacyl-L-methionine; S-Glutathionyl-L-cysteine; 3-Sulfinylpyruvate; 3-Sulfopyruvate; 3-Mercaptolactate; S-Sulfo-L-cysteine; Ethylene; 3-(Methylthio)propanoate; Sulfur dioxide; 1-Deoxy-D-xylulose 5-phosphate; HSO3-; (S)-3-Sulfolactate; (2R)-3-Sulfolactate; 1,2-Dihydroxy-5-(methylthio)pent-1-en-3-one; 2,3-Diketo-5-methylthiopentyl-1-phosphate; 2-Hydroxy-3-keto-5-methylthiopentenyl-1-phosphate; N-Acyl-L-homoserine lactone; 5'-S-Methyl-5'-thioinosine; gamma-L-Glutamyl-L-2-aminobutyrate; Ophthalmate; S-Methyl-1-thio-D-xylulose 5-phosphate

The pathway described above: Cysteine and methionine metabolism - Edwardsiella ictaluri
KEGG pathway eic00270
Class: Metabolism > Amino acid metabolism

Cysteine and methionine are sulfur-containing amino acids. Cysteine is synthesized from serine through different pathways in different organism groups. In bacteria and plants, cysteine is converted from serine (via acetylserine) by transfer of hydrogen sulfide. In animals, methionine-derived homocysteine is used as sulfur source and its condensation product with serine (cystathionine) is converted to cysteine. Cysteine is metabolized to pyruvate in multiple routes. Methionine is an essential amino acid, which animals cannot synthesize. In bacteria and plants, methionine is synthesized from aspartate. S-Adenosylmethionine (SAM), synthesized from methionine and ATP, is a methyl group donor in many important transfer reactions including DNA methylation for regulation of gene expression. SAM may also be used to regenerate methionine in the methionine salvage pathway.

## Modules complete in this genome
* Cysteine biosynthesis, serine => cysteine (M00021)
* Methionine biosynthesis, aspartate => homoserine => methionine (M00017)

## Related pathways
* Glycolysis / Gluconeogenesis; Alanine, aspartate and glutamate metabolism; Glycine, serine and threonine metabolism; Valine, leucine and isoleucine biosynthesis; Taurine and hypotaurine metabolism; Glutathione metabolism; Pyruvate metabolism; Propanoate metabolism; Pantothenate and CoA biosynthesis; Terpenoid backbone biosynthesis; Sulfur metabolism
